Vesicle trafficking > post-Golgi trafficking > vesicle tethering > RAB5-RAB7-dependent pathway > MON1-CCZ1 RAB7 nucleotide exchange factor complex > component MON1/SAND
Brassica napus, MapMan bin assignment (PLAZA 5.0)

Identifier: 22.3.4.5.5.1
Parent bin: Vesicle trafficking > post-Golgi trafficking > vesicle tethering > RAB5-RAB7-dependent pathway > MON1-CCZ1 RAB7 nucleotide exchange factor complex

Genes assigned to this bin (4):
A03p26380, A07p18960, C03p31650, C04p23090
